16bestgem Ectocarpus crouaniorum 2c MALE: cholesterol biosynthesis (diatoms)
Organism: Ectocarpus crouaniorum
6 reactions and 9 genes.

1. cycloeucalenol lyase (cyclopropane-decyclizing) (RXN-11876)
   31-norcycloartenol -> 4α,14α-dimethyl-5α-cholesta-8,24-dien-3β-ol  (cytosol)
   Genes: E_crouaniorum_2c_M_contig65_15976_1

2. sterol,NADPH:oxygen oxidoreductase (14-methyl cleaving) (RXN-11881)
   3 dioxygen + 3 a reduced [NADPH-hemoprotein reductase] + 4α,14α-dimethyl-5α-cholesta-8,24-dien-3β-ol -> 4 H2O + 3 an oxidized [NADPH-hemoprotein reductase] + H+ + 4α-methyl-5α-cholesta-8,14,24-trien-3β-ol + formate  (cytosol)
   Genes: E_crouaniorum_2c_M_contig4_11615_1

3. sterol,NADPH:oxygen oxidoreductase (14-methyl cleaving) (RXN-11878)
   4α-methyl-5α-cholesta-8,14,24-trien-3β-ol + NADPH + H+ -> 4α-methyl-zymosterol + NADP+  (cytosol)
   Genes: (E_crouaniorum_2c_M_contig4_12105_1) or (E_crouaniorum_2c_M_contig51_14514_1)

4. 4-methylsterol monooxygenase (RXN-13709)
   4α-methyl-zymosterol + 3 dioxygen + 6 a ferrocytochrome b5 + 5 H+ -> 4α-carboxy-5α-cholesta-8,24-dien-3β-ol + 6 a ferricytochrome b5 + 4 H2O  (cytosol)
   Genes: E_crouaniorum_2c_M_contig24_7295_1

5. RXN-11887
   5α-cholesta-7,24-dien-3β-ol + 2 a ferrocytochrome b5 + dioxygen + 2 H+ -> 7-dehydrodesmosterol + 2 a ferricytochrome b5 + 2 H2O  (cytosol)
   Genes: (E_crouaniorum_2c_M_contig5_14034_1) or (E_crouaniorum_2c_M_contig18_4009_1)

6. RXN66-27
   7-dehydrodesmosterol + NADPH + H+ -> desmosterol + NADP+  (cytosol)
   Genes: (E_crouaniorum_2c_M_contig12_2136_1) or (E_crouaniorum_2c_M_contig10_1093_1)

Genes: E_crouaniorum_2c_M_contig65_15976_1, E_crouaniorum_2c_M_contig4_12105_1, E_crouaniorum_2c_M_contig51_14514_1, E_crouaniorum_2c_M_contig4_11615_1, E_crouaniorum_2c_M_contig5_14034_1, E_crouaniorum_2c_M_contig18_4009_1, E_crouaniorum_2c_M_contig24_7295_1, E_crouaniorum_2c_M_contig12_2136_1, E_crouaniorum_2c_M_contig10_1093_1